L-leucine biosynthesis in Blastococcus aggregatus

Class: Amino-acid biosynthesis. Proteins placed by automatic annotation (unreviewed entries).

Sub-pathway: L-leucine from 3-methyl-2-oxobutanoate
Step 1 of 4: 2-isopropylmalate synthase (EC 2.3.3.13). Genes: leuA (SAMN05660748_0905, A0A285V0I5)
  3-methyl-2-oxobutanoate + acetyl-CoA + H2O = (2S)-2-isopropylmalate + CoA + H(+) [RHEA:21524]
Step 2 of 4: 3-isopropylmalate dehydratase (EC 4.2.1.33). Genes: leuC (SAMN05660748_1374, A0A285V3N8), leuD (SAMN05660748_1373, A0A285V507)
  (2R,3S)-3-isopropylmalate = (2S)-2-isopropylmalate [RHEA:32287]
Step 3 of 4: 3-isopropylmalate dehydrogenase (EC 1.1.1.85). Genes: leuB (SAMN05660748_1391, A0A285V3T9)
  (2R,3S)-3-isopropylmalate + NAD(+) = 4-methyl-2-oxopentanoate + CO2 + NADH [RHEA:32271]
Step 4 of 4: branched-chain-amino-acid transaminase (EC 2.6.1.42). Genes: SAMN05660748_1188 (A0A285V317)
  L-leucine + 2-oxoglutarate = 4-methyl-2-oxopentanoate + L-glutamate [RHEA:18321]
  L-valine + 2-oxoglutarate = 3-methyl-2-oxobutanoate + L-glutamate [RHEA:24813]
  L-isoleucine + 2-oxoglutarate = (S)-3-methyl-2-oxopentanoate + L-glutamate [RHEA:24801]
